Organism: Thermoflexibacter ruber. Proteins placed by automatic annotation (unreviewed entries).

Sub-pathway: 1,4-dihydroxy-2-naphthoate from chorismate
Step 2 of 7: 2-succinyl-5-enolpyruvyl-6-hydroxy-3-cyclohexene-1-carboxylic-acid synthase (EC 2.2.1.9). Genes: menD (SAMN04488541_104420, A0A1I2JDQ8)
  isochorismate + 2-oxoglutarate + H(+) = 5-enolpyruvoyl-6-hydroxy-2-succinyl-cyclohex-3-ene-1-carboxylate + CO2 [RHEA:25593]
Step 6 of 7: 1,4-dihydroxy-2-naphthoyl-CoA synthase (EC 4.1.3.36). Genes: menB (SAMN04488541_100480, A0A1I2C4T5)
  2-succinylbenzoyl-CoA + H(+) = 1,4-dihydroxy-2-naphthoyl-CoA + H2O [RHEA:26562]

Pathway: 1,4-dihydroxy-2-naphthoate biosynthesis (quinol/quinone metabolism) in Thermoflexibacter ruber.
